Organism: Thioalkalivibrio versutus. Proteins placed by automatic annotation (unreviewed entries).

Sub-pathway: spermidine from putrescine
Step 1 of 1: spermidine synthase (EC 2.5.1.16). Genes: speE (TVD_01385, A0A0G3FYN5)
  S-adenosyl 3-(methylsulfanyl)propylamine + putrescine = S-methyl-5'-thioadenosine + spermidine + H(+) [RHEA:12721]

Pathway: spermidine biosynthesis (amine and polyamine biosynthesis) in Thioalkalivibrio versutus.
